# Amino sugar and nucleotide sugar metabolism - Skermanella rosea
KEGG pathway sroe00520
Organism: Skermanella rosea (Prokaryotes > Bacteria > Alphaproteobacteria > Skermanella)
The steps and any description are KEGG's general ones. This genome's genes are matched to them by orthology.
Class: Metabolism > Glycan biosynthesis and metabolism

UDP-MurNAc biosynthesis, Fru-6P => UDP-MurNAc (module M00995, complete in this genome):
(1) D-Fructose 6-phosphate => D-Glucosamine 6-phosphate. L-Glutamine + D-Fructose 6-phosphate <=> L-Glutamate + D-Glucosamine 6-phosphate (R00768, EC 2.6.1.16). Catalysed by glutamine---fructose-6-phosphate transaminase (isomerizing): glmS (JL101_005785).
(2) D-Glucosamine 6-phosphate <=> alpha-D-Glucosamine 1-phosphate. alpha-D-Glucosamine 1-phosphate <=> D-Glucosamine 6-phosphate (R02060, EC 5.4.2.10). Catalysed by phosphoglucosamine mutase: glmM (JL101_008950).
(3) alpha-D-Glucosamine 1-phosphate => N-Acetyl-alpha-D-glucosamine 1-phosphate. Acetyl-CoA + alpha-D-Glucosamine 1-phosphate <=> CoA + N-Acetyl-alpha-D-glucosamine 1-phosphate (R05332, EC 2.3.1.157). Catalysed by bifunctional UDP-N-acetylglucosamine pyrophosphorylase / glucosamine-1-phosphate N-acetyltransferase: glmU (JL101_004960).
(4) N-Acetyl-alpha-D-glucosamine 1-phosphate => UDP-N-acetyl-alpha-D-glucosamine. UTP + N-Acetyl-alpha-D-glucosamine 1-phosphate <=> Diphosphate + UDP-N-acetyl-alpha-D-glucosamine (R00416, EC 2.7.7.23). Catalysed by bifunctional UDP-N-acetylglucosamine pyrophosphorylase / glucosamine-1-phosphate N-acetyltransferase: glmU.
(5) UDP-N-acetyl-alpha-D-glucosamine => UDP-N-acetyl-3-(1-carboxyvinyl)-D-glucosamine. Phosphoenolpyruvate + UDP-N-acetyl-alpha-D-glucosamine <=> UDP-N-acetyl-3-(1-carboxyvinyl)-D-glucosamine + Orthophosphate (R00660, EC 2.5.1.7). Catalysed by UDP-N-acetylglucosamine 1-carboxyvinyltransferase: murA (JL101_004760), JL101_006575.
(6) UDP-N-acetyl-3-(1-carboxyvinyl)-D-glucosamine => UDP-N-acetylmuramate. UDP-N-acetylmuramate + NAD+ <=> UDP-N-acetyl-3-(1-carboxyvinyl)-D-glucosamine + NADH + H+ (R03191, EC 1.3.1.98). Catalysed by UDP-N-acetylmuramate dehydrogenase: murB (JL101_006570), murB (JL101_019510). Alternatively: UDP-N-acetylmuramate + NADP+ <=> UDP-N-acetyl-3-(1-carboxyvinyl)-D-glucosamine + NADPH + H+ (R03192, EC 1.3.1.98). Catalysed by UDP-N-acetylmuramate dehydrogenase: murB.

UDP-Glc biosynthesis, Glc => UDP-Glc (module M00549, complete in this genome):
(1) alpha-D-Glucose => alpha-D-Glucose 6-phosphate. ATP + alpha-D-Glucose <=> ADP + alpha-D-Glucose 6-phosphate (R01786, EC 2.7.1.2). Catalysed by glucokinase: JL101_021335.
(2) alpha-D-Glucose 6-phosphate <=> D-Glucose 1-phosphate. D-Glucose 1-phosphate <=> alpha-D-Glucose 6-phosphate (R00959, EC 5.4.2.2). Catalysed by phosphoglucomutase: JL101_020235.
(3) D-Glucose 1-phosphate <=> UDP-glucose. UTP + D-Glucose 1-phosphate <=> Diphosphate + UDP-glucose (R00289, EC 2.7.7.9). Catalysed by UTP--glucose-1-phosphate uridylyltransferase: galU (JL101_018565).

GDP-D-Rha4N biosynthesis, Fru-6P => GDP-D-Rha4N (module M01006, complete in this genome):
(1) D-Fructose 6-phosphate <=> D-Mannose 6-phosphate. D-Mannose 6-phosphate <=> D-Fructose 6-phosphate (R00772, EC 5.3.1.8). Catalysed by mannose-1-phosphate guanylyltransferase / mannose-6-phosphate isomerase: JL101_002420.
(2) D-Mannose 6-phosphate <=> D-Mannose 1-phosphate (R01818, EC 5.4.2.8). Catalysed by phosphomannomutase: JL101_018555.
(3) D-Mannose 1-phosphate <=> GDP-mannose. GTP + D-Mannose 1-phosphate <=> Diphosphate + GDP-mannose (R00885, EC 2.7.7.13). Catalysed by mannose-1-phosphate guanylyltransferase / mannose-6-phosphate isomerase: JL101_002420.
(4) GDP-mannose => GDP-4-dehydro-6-deoxy-D-mannose. GDP-mannose <=> GDP-4-dehydro-6-deoxy-D-mannose + H2O (R00888, EC 4.2.1.47). Catalysed by GDPmannose 4,6-dehydratase: gmd (JL101_002960).
(5) GDP-4-dehydro-6-deoxy-D-mannose => GDP-4-amino-4,6-dideoxy-alpha-D-mannose. GDP-4-amino-4,6-dideoxy-alpha-D-mannose + 2-Oxoglutarate <=> GDP-4-dehydro-6-deoxy-D-mannose + L-Glutamate (R10460, EC 2.6.1.102). Catalysed by perosamine synthetase: JL101_016860.

UDP-GlcA/GalA biosynthesis, UDP-Glc => UDP-GlcA => UDP-GalA (module M00999, complete in this genome):
(1) UDP-glucose => UDP-glucuronate. UDP-glucose + H2O + 2 NAD+ <=> UDP-glucuronate + 2 NADH + 2 H+ (R00286, EC 1.1.1.22). Catalysed by UDPglucose 6-dehydrogenase: JL101_018560.
(2) UDP-glucuronate <=> UDP-D-galacturonate (R01385, EC 5.1.3.6). Catalysed by UDP-glucuronate 4-epimerase: JL101_002915.

UDP-Galf biosynthesis, UDP-Glc => UDP-Galf (module M01004, complete in this genome):
(1) UDP-glucose <=> UDP-alpha-D-galactose (R00291, EC 5.1.3.2). Catalysed by UDP-glucose 4-epimerase: JL101_002010, JL101_005615, galE (JL101_006495), galE (JL101_009230), JL101_033220.
(2) UDP-alpha-D-galactose <=> UDP-alpha-D-galactofuranose (R00505, EC 5.4.99.9). Catalysed by UDP-galactopyranose mutase: glf (JL101_031375).

UDP-MurNAc biosynthesis, anhMurNAc => UDP-MurNAc (module M00996, partly present):
(1) 1,6-Anhydro-N-acetyl-beta-muramate => N-Acetylmuramic acid 6-phosphate. ATP + 1,6-Anhydro-N-acetyl-beta-muramate + H2O <=> ADP + N-Acetylmuramic acid 6-phosphate (R12755, EC 2.7.1.170). Catalysed by anhydro-N-acetylmuramic acid kinase: JL101_019925.
(2) N-Acetylmuramic acid 6-phosphate => N-Acetylmuramate. Reaction R11785. No gene is listed for this step.
(3) N-Acetylmuramate => N-Acetylmuramic acid alpha-1-phosphate. N-Acetylmuramate + ATP <=> N-Acetylmuramic acid alpha-1-phosphate + ADP (R11024, EC 2.7.1.221). Catalysed by N-acetylmuramate 1-kinase: JL101_007870.
(4) N-Acetylmuramic acid alpha-1-phosphate => UDP-N-acetylmuramate. N-Acetylmuramic acid alpha-1-phosphate + UTP <=> UDP-N-acetylmuramate + Diphosphate (R11025, EC 2.7.7.99). Catalysed by N-acetyl-alpha-D-muramate 1-phosphate uridylyltransferase: JL101_007865.

Further reactions:
  UDP-glucuronate => UDP-D-xylose. UDP-glucuronate <=> UDP-D-xylose + CO2 (R01384, EC 4.1.1.35). Catalysed by UDP-glucuronate decarboxylase: JL101_005105, JL101_033225.
  UDP-N-acetyl-alpha-D-glucosamine <=> UDP-N-acetyl-D-mannosamine (R00420, EC 5.1.3.14). Catalysed by UDP-N-acetylglucosamine 2-epimerase (non-hydrolysing): wecB (JL101_004770).
  N-Acetyl-D-glucosamine 6-phosphate => D-Glucosamine 6-phosphate. N-Acetyl-D-glucosamine 6-phosphate + H2O <=> D-Glucosamine 6-phosphate + Acetate (R02059, EC 3.5.1.25). Catalysed by N-acetylglucosamine-6-phosphate deacetylase: nagA (JL101_010070).
  N-Acetyl-D-glucosamine => N-Acetyl-alpha-D-glucosamine 1-phosphate. N-Acetyl-D-glucosamine + ATP <=> N-Acetyl-alpha-D-glucosamine 1-phosphate + ADP (R08968, EC 2.7.1.162, 2.7.1.-). Catalysed by N-acetylmuramate 1-kinase: JL101_007870.
  Chitobiose => N-Acetyl-D-glucosamine. Chitobiose + H2O <=> 2 N-Acetyl-D-glucosamine (R00022, EC 3.2.1.52). Catalysed by beta-N-acetylhexosaminidase: nagZ (JL101_008465).
  alpha-D-Glucose 6-phosphate <=> beta-D-Fructose 6-phosphate (R02740, EC 5.3.1.9). Catalysed by glucose-6-phosphate isomerase: pgi (JL101_005685).
  alpha-D-Glucose 6-phosphate <=> D-Fructose 6-phosphate (R13199, EC 5.3.1.9). Catalysed by glucose-6-phosphate isomerase: pgi.
  D-Glucose 1-phosphate <=> ADP-glucose. ATP + D-Glucose 1-phosphate <=> Diphosphate + ADP-glucose (R00948, EC 2.7.7.27). Catalysed by glucose-1-phosphate adenylyltransferase: glgC (JL101_020230), glgC (JL101_026670).
  D-Glucose 1-phosphate => dTDP-glucose. dTTP + D-Glucose 1-phosphate <=> Diphosphate + dTDP-glucose (R02328, EC 2.7.7.24). Catalysed by glucose-1-phosphate thymidylyltransferase: rfbA (JL101_007250).
  UDP-L-arabinose <=> UDP-L-arabinofuranose (R09009, EC 5.4.99.9). Catalysed by UDP-galactopyranose mutase: glf.
  Arabinan => L-Arabinose. Arabinan + H2O <=> Arabinan + L-Arabinose (R01762, EC 3.2.1.55). Catalysed by alpha-L-arabinofuranosidase: JL101_034745.
  D-Mannose => D-Mannose 6-phosphate. Protein N(pi)-phospho-L-histidine + D-Mannose <=> Protein histidine + D-Mannose 6-phosphate (R02630, EC 2.7.1.191). Catalysed by mannose PTS system EIIA component: JL101_014335.
  GDP-mannose <=> GDP-L-galactose (R00889, EC 5.1.3.18). Catalysed by GDP-D-mannose 3', 5'-epimerase: JL101_033220.
  GDP-mannose <=> GDP-L-gulose (R07672, EC 5.1.3.18). Catalysed by GDP-D-mannose 3', 5'-epimerase: JL101_033220.
  D-Fructose => D-Fructose 6-phosphate. ATP + D-Fructose <=> ADP + D-Fructose 6-phosphate (R00760, EC 2.7.1.4). Catalysed by fructokinase: JL101_009060, JL101_011460, JL101_028925.

Compounds on the reference map, across all species:
UDP-glucose; D-Glucose; UDP-N-acetyl-alpha-D-glucosamine; UDP-alpha-D-galactose; D-Fructose 6-phosphate; D-Fructose; GDP-mannose; D-Glucose 1-phosphate; N-Acetyl-D-glucosamine; D-Mannose; UDP-glucuronate; D-Xylose; UDP-D-xylose; D-Glucuronate; UDP-N-acetyl-D-galactosamine; D-Arabinose; L-Arabinose; alpha-D-Glucose; D-Mannose 6-phosphate; GDP-L-fucose; D-Glucosamine; D-Galacturonate; D-Glucosamine 6-phosphate; N-Acetyl-D-glucosamine 6-phosphate; GDP-glucose; alpha-D-Galactose 1-phosphate; Chitin; ADP-glucose; CDP-glucose; UDP-D-galacturonate; D-Mannose 1-phosphate; N-Acetyl-D-mannosamine; alpha-D-Glucose 6-phosphate; Pectin; Chitosan; dTDP-glucose; UDP-L-arabinose; GDP-D-mannuronate; alpha-D-Galactose; L-Fucose; UDP-N-acetylmuramate; N-Acetyl-D-galactosamine; UDP-N-acetyl-D-mannosamine; UDP-apiose; Chitobiose; D-Galactosamine; GDP-L-galactose; 1,4-beta-D-Xylan; Arabinan; N-Acetylmuramate; L-Fucose 1-phosphate; UDP-alpha-D-galactofuranose; alpha-D-Xylose 1-phosphate; beta-L-Arabinose 1-phosphate; 1-Phospho-alpha-D-galacturonate; N-Acetyl-D-mannosamine 6-phosphate; N-Acetyl-alpha-D-glucosamine 1-phosphate; UDP-N-acetyl-3-(1-carboxyvinyl)-D-glucosamine; D-Glucuronate 1-phosphate; D-Glucosaminide; alpha-D-Glucosamine 1-phosphate; N-Acetyl-D-galactosamine 6-phosphate; D-Galactosamine 6-phosphate; UDP-6-sulfoquinovose; GDP-L-gulose; alpha-D-Arabinopyranose 1-phosphate; N-Acetylmuramic acid 6-phosphate; GDP-D-arabinopyranose; N-Acetyl-alpha-D-galactosamine 1-phosphate; UDP-L-arabinofuranose; 1,6-Anhydro-N-acetyl-beta-muramate; N-Acetylmuramic acid alpha-1-phosphate; alpha-D-Galactosamine 1-phosphate

Modules complete in this genome:
  UDP-Glc biosynthesis, Glc => UDP-Glc (M00549)
  UDP-GlcNAc biosynthesis, prokaryotes, Fru-6P => UDP-GlcNAc (M00909)
  UDP-MurNAc biosynthesis, Fru-6P => UDP-MurNAc (M00995)
  UDP-GlcA/GalA biosynthesis, UDP-Glc => UDP-GlcA => UDP-GalA (M00999)
  GDP-D-Rha4N biosynthesis, Fru-6P => GDP-D-Rha4N (M01006)
  UDP-Galf biosynthesis, UDP-Glc => UDP-Galf (M01004)
  GDP-Man biosynthesis, Fru-6P => GDP-Man (M01000)

Related pathways:
  Glycolysis / Gluconeogenesis; Pentose and glucuronate interconversions; Fructose and mannose metabolism; Galactose metabolism; Ascorbate and aldarate metabolism; Starch and sucrose metabolism; Streptomycin biosynthesis; Polyketide sugar unit biosynthesis; Acarbose and validamycin biosynthesis; Lipopolysaccharide biosynthesis; Biosynthesis of various nucleotide sugars; Peptidoglycan biosynthesis
